Glycerol degradation via glycerol kinase pathway in Saccharomonospora glauca K62

Class: Polyol metabolism. Proteins placed by automatic annotation (unreviewed entries).

Sub-pathway: sn-glycerol 3-phosphate from glycerol
Step 1 of 1: glycerol kinase (EC 2.7.1.30). Genes: glpK (SacglDRAFT_00645, I1CY17)
  glycerol + ATP = sn-glycerol 3-phosphate + ADP + H(+) [RHEA:21644]
